Organism: Cohnella phaseoli. Proteins placed by automatic annotation (unreviewed entries).

Sub-pathway: dimethylallyl diphosphate from (2E)-4-hydroxy-3-methylbutenyl diphosphate
Step 1 of 1: 4-hydroxy-3-methylbut-2-enyl diphosphate reductase (EC 1.17.7.4). Genes: ispH (DFP98_118131, A0A3D9IY13)
  dimethylallyl diphosphate + 2 oxidized [2Fe-2S]-[ferredoxin] + H2O = (2E)-4-hydroxy-3-methylbut-2-enyl diphosphate + 2 reduced [2Fe-2S]-[ferredoxin] + 2 H(+) [RHEA:24825]
  isopentenyl diphosphate + 2 oxidized [2Fe-2S]-[ferredoxin] + H2O = (2E)-4-hydroxy-3-methylbut-2-enyl diphosphate + 2 reduced [2Fe-2S]-[ferredoxin] + 2 H(+) [RHEA:24488]

Pathway: dimethylallyl diphosphate biosynthesis (isoprenoid biosynthesis) in Cohnella phaseoli.
